A pathway in Equus caballus.

How the pathway is wired (the order is not curated; it follows the arrows of the diagram):
1. SERPING1 inhibits F12
2. F12 leads to KNG1
3. KNG1 leads to KLKB1
4. KLKB1 leads to Bradykinin
5. Bradykinin leads to Des-arg(9)-bradykinin (catalysed by CPN1)
6. Bradykinin leads to BDKRB2
7. Des-arg(9)-bradykinin leads to BDKRB1

Members (7): SERPING1, KLKB1, F12, CPN1, BDKRB1, BDKRB2, KNG1

Compounds: Des-arg(9)-bradykinin (ChEBI 133068)

This is the pathway: Kinin-Kallikrein pathway
Organism: Equus caballus. WikiPathways WP5089.
This pathway was inferred from Homo sapiens pathway WP5089.gpml (WP5089_r139850) with a 87.0% conversion rate.
Classified as: kallikrein-kinin cascade pathway

Kinin-Kallikrein pathway for bradykinin formation that leads to bradykinin receptor 1 (BDKRB1) and receptor 2 (BDKRB2) activation in Homo sapiens starting from FXII.

Diagram labels: Blood vessel
References:
- Bryant JW et al. (2009) Human plasma kallikrein-kinin system: physiological and biochemical parameters. Cardiovasc Hematol Agents Med Chem. PMID 19689262
- Garvin MR et al. (2020) A mechanistic model and therapeutic interventions for COVID-19 involving a RAS-mediated bradykinin storm. Elife. PMID 32633718